# GFRA3
Organism: Sus scrofa

Ligands in cell-cell communication lists:
ARTN: listed by ConnectomeDB2025; inferred from the human pair; PMID 30853893, 9883723